Carbohydrate-active enzymes of one genome, by CAZy family (locus or protein name [GenBank protein]).
Glycoside Hydrolases (GH) in 2 proteins; GlycosylTransferases (GT) in 1 proteins

GH24
  baseplate hub structural protein lysozyme R [QYC52851.1]
  lysozyme R [QYC52816.1]
GT72
  ORF [QYC52734.1]

Name of this entry: Klebsiella phage vB_KpnP_TU02.